Galactose metabolism in Labilibacter marinus Y11
Subsystem of EMBL GEMs Labilibacter marinus Y11, a genome-scale metabolic model of Labilibacter marinus Y11. It holds 3 reactions and 2 genes.
The model file names no subsystems; reactions are grouped by the subsystem or pathway that their identifiers have in BiGG, VMH, KEGG or MetaCyc, so a group may be only a fragment of its pathway.

- Alpha-D-Galactose 1-phosphate + H+ + UTP <-> Diphosphate + UDPgalactose in the cytosol. Galactose 1 phosphate uridylyltransferase (EC 2.7.7.64), encoded by WP_075590656.1.
- H2O + Tryptophanyl-beta-D-glucuronide -> D-Glucuronate + H+ + L-Tryptophan in the cytosol. Beta-glucuronidase (tryptophanyl), encoded by WP_075589840.1.
- L-Tryptophan + UDP-D-glucuronate <-> UDP + Tryptophanyl-beta-D-glucuronide in the cytosol. Glucuronosyltransferase (tryptophanyl), no gene assigned.